Organism: Martinezella jaguaris. Proteins placed by automatic annotation (unreviewed entries).

Sub-pathway: glutathione from L-cysteine and L-glutamate
Step 2 of 2: glutathione synthase (EC 6.3.2.3). Genes: gshB (CCGE525_02495, A0A387FRB8)
  gamma-L-glutamyl-L-cysteine + glycine + ATP = glutathione + ADP + phosphate + H(+) [RHEA:13557]

Pathway: glutathione biosynthesis (sulfur metabolism) in Martinezella jaguaris.
